Organism: Oropetium thomaeum
Source: MapMan bin assignment (PLAZA 5.0)

Genes assigned to this bin (1):
- Ot_Chr4_g25155

MapMan bin: Protein homeostasis > protein quality control > ER Quality Control (ERQC) machinery > calnexin/calreticulin chaperone system > alpha-1,2 mannosidase (MNS)
Identifier: 19.1.1.1.3
Parent bin: Protein homeostasis > protein quality control > ER Quality Control (ERQC) machinery > calnexin/calreticulin chaperone system
